A KEGG organism pathway
Organism: Leptospirillum ferriphilum ML-04 (Prokaryotes > Bacteria > Nitrospirota > Leptospirillum)
Genes are placed on KEGG's reference pathway by orthology. The organism may not use every step.

## Reaction sequence 1 (genes listed for only part of it)
Step 1: Sulfur-carrier protein => Adenylyl-[sulfur-carrier protein]. Reaction R07459. No gene is listed for this step.
Step 2: Adenylyl-[sulfur-carrier protein] => Thiocarboxy-[sulfur-carrier protein]. Reaction R07461. No gene is listed for this step.
Step 3: New starting compound: Glycine => Iminoglycine. Glycine + Oxygen <=> Iminoglycine + Hydrogen peroxide (R07463, EC 1.4.3.19). Catalysed by glycine oxidase: LFML04_1456.
Step 4: 1-Deoxy-D-xylulose 5-phosphate + Iminoglycine + Thiocarboxy-[sulfur-carrier protein] => 2-[(2R,5Z)-2-Carboxy-4-methylthiazol-5(2H)-ylidene]ethyl phosphate. 1-Deoxy-D-xylulose 5-phosphate + Iminoglycine + Thiocarboxy-[sulfur-carrier protein] <=> 2-[(2R,5Z)-2-Carboxy-4-methylthiazol-5(2H)-ylidene]ethyl phosphate + Sulfur-carrier protein + 2 H2O (R10247, EC 2.8.1.10). Catalysed by thiazole synthase: thiG (LFML04_0103).
Step 5: 2-[(2R,5Z)-2-Carboxy-4-methylthiazol-5(2H)-ylidene]ethyl phosphate => 2-(2-Carboxy-4-methylthiazol-5-yl)ethyl phosphate. Reaction R09977. No gene is listed for this step.
Step 6: New starting compound: Aminoimidazole ribotide => 4-Amino-2-methyl-5-(phosphooxymethyl)pyrimidine. Aminoimidazole ribotide + S-Adenosyl-L-methionine <=> 4-Amino-2-methyl-5-(phosphooxymethyl)pyrimidine + 5'-Deoxyadenosine + L-Methionine + Formate + CO (R03472, EC 4.1.99.17). Catalysed by phosphomethylpyrimidine synthase: LFML04_1037.
Step 7: 4-Amino-2-methyl-5-(phosphooxymethyl)pyrimidine => 4-Amino-5-hydroxymethyl-2-methylpyrimidine diphosphate. ATP + 4-Amino-2-methyl-5-(phosphooxymethyl)pyrimidine <=> ADP + 4-Amino-5-hydroxymethyl-2-methylpyrimidine diphosphate (R04509, EC 2.7.4.7). Catalysed by hydroxymethylpyrimidine/phosphomethylpyrimidine kinase: thiD (LFML04_0106).
Step 8: 4-Amino-5-hydroxymethyl-2-methylpyrimidine diphosphate + 2-(2-Carboxy-4-methylthiazol-5-yl)ethyl phosphate => Thiamin monophosphate. 4-Amino-5-hydroxymethyl-2-methylpyrimidine diphosphate + 2-(2-Carboxy-4-methylthiazol-5-yl)ethyl phosphate <=> Thiamin monophosphate + Diphosphate + CO2 (R10712, EC 2.5.1.3). Catalysed by thiamine-phosphate pyrophosphorylase: thiE (LFML04_1524), LFML04_0104.
Step 9: Thiamin monophosphate => Thiamin diphosphate. ATP + Thiamin monophosphate <=> ADP + Thiamin diphosphate (R00617, EC 2.7.4.16). Catalysed by thiamine-monophosphate kinase: LFML04_0143.

## Reaction sequence 2 (genes listed for only part of it)
Step 1: 5-(2-Hydroxyethyl)-4-methylthiazole => 4-Methyl-5-(2-phosphooxyethyl)thiazole. Reaction R04448. No gene is listed for this step.
Step 2: New starting compound: 4-Amino-5-hydroxymethyl-2-methylpyrimidine => 4-Amino-2-methyl-5-(phosphooxymethyl)pyrimidine. ATP + 4-Amino-5-hydroxymethyl-2-methylpyrimidine <=> ADP + 4-Amino-2-methyl-5-(phosphooxymethyl)pyrimidine (R03471, EC 2.7.1.49). Catalysed by hydroxymethylpyrimidine/phosphomethylpyrimidine kinase: thiD.
Step 3: 4-Amino-2-methyl-5-(phosphooxymethyl)pyrimidine => 4-Amino-5-hydroxymethyl-2-methylpyrimidine diphosphate. Reaction R04509 (thiD), as in step 7 of reaction sequence 1.
Step 4: 4-Amino-5-hydroxymethyl-2-methylpyrimidine diphosphate + 4-Methyl-5-(2-phosphooxyethyl)thiazole => Thiamin monophosphate. 4-Amino-5-hydroxymethyl-2-methylpyrimidine diphosphate + 4-Methyl-5-(2-phosphooxyethyl)thiazole <=> Diphosphate + Thiamin monophosphate (R03223, EC 2.5.1.3). Catalysed by thiamine-phosphate pyrophosphorylase: thiE, LFML04_0104.

## Further reactions
* D-Glyceraldehyde 3-phosphate + Pyruvate => 1-Deoxy-D-xylulose 5-phosphate. Pyruvate + D-Glyceraldehyde 3-phosphate <=> 1-Deoxy-D-xylulose 5-phosphate + CO2 (R05636, EC 2.2.1.7). Catalysed by 1-deoxy-D-xylulose-5-phosphate synthase: LFML04_0922.
* [Enzyme]-cysteine + L-Cysteine => [Enzyme]-S-sulfanylcysteine. [Enzyme]-cysteine + L-Cysteine <=> [Enzyme]-S-sulfanylcysteine + L-Alanine (R07460, EC 2.8.1.7). Catalysed by cysteine desulfurase: LFML04_0651, icsS2 (LFML04_0483), LFML04_0572.

Name of this pathway: Thiamine metabolism - Leptospirillum ferriphilum ML-04
KEGG pathway lfi00730
Class: Metabolism > Metabolism of cofactors and vitamins
